A KEGG organism pathway
Organism: Ochotona princeps (American pika) (Eukaryotes > Animals > Mammals > Lagomorpha)
Genes are placed on KEGG's reference pathway by orthology. The organism may not use every step.

[Interactions and regulation (reference wiring, genes placed by orthology)]
- NOS1 is linked to GUCY1A1 group (GUCY1A1, GUCY1A2, GUCY1B1, 101526285 [GUCY1B]) and HRAS/KRAS/NRAS via Nitric oxide.
- HRAS/KRAS/NRAS activates BRAF/RAF1/ARAF.
- BRAF/RAF1/ARAF activates MAP2K1/MAP2K2/105942099 [MAP2K2].
- MAP2K1/MAP2K2/105942099 [MAP2K2] activates MAPK3/101525427 [ERK].
- MAPK3/101525427 [ERK] activates PLA2G4C group (PLA2G4C, PLA2G4A, PLA2G4F, PLA2G4D, PLA2G4E, PLA2G4B).
- PLA2G4C group is linked to PRKCA/PRKCB/PRKCG via Arachidonate.
- PRKCA/PRKCB/PRKCG is linked to CACNA1A via Calcium cation.
- CACNA1A is linked to Calcium cation via PRKCA/PRKCB/PRKCG.
- GUCY1A1 group is linked to PRKG1/PRKG2 via 3',5'-Cyclic GMP.
- PRKG1/PRKG2 activates PPP1R17.
- PPP1R17 inhibits PPP2R1A group (PPP2R1A, PPP2R1B, PPP2CA, PPP2CB).
- PPP2R1A group inhibits MAP2K1/MAP2K2/105942099 [MAP2K2], MAPK3/101525427 [ERK] and PRKCA/PRKCB/PRKCG.
- GRID2 is linked to L-Glutamate (relation type not given).
- GRM1 is linked to L-Glutamate (relation type not given).
- GRM1 activates GNA12 group (GNA12, GNAO1, GNAZ, GNAI1, GNAI3, GNAI2, GNA13, 101526074 [GNAS]) and GNA11/101517012 [GNAQ].
- GNA11/101517012 [GNAQ] activates PLCB3 group (PLCB3, PLCB1, PLCB4, PLCB2).
- PLCB3 group is linked to PRKCA/PRKCB/PRKCG via Diacylglycerol.
- PLCB3 group is linked to ITPR1/ITPR2/ITPR3 via D-myo-Inositol 1,4,5-trisphosphate.
- GNA12 group activates PLA2G4C group.
- GRIA1/GRIA2/GRIA3 is linked to L-Glutamate (relation type not given).
- GRIA1/GRIA2/GRIA3 activates LYN.
- LYN activates PRKCA/PRKCB/PRKCG.
- RYR1 is linked to Calcium cation and CACNA1A via PRKCA/PRKCB/PRKCG.
- CRH activates CRHR1.
- CRHR1 activates GNA12 group.
- IGF1 activates IGF1R.
- IGF1R activates GNA12 group.

[Genes]
- PRKCA (101523549): protein kinase C alpha type [K02677; EC 2.7.11.13]
- HRAS (101531636): GTPase HRas [K02833]
- PPP2R1A (101518020): serine/threonine-protein phosphatase 2A 65 kDa regulatory subunit A alpha isoform [K03456]
- PPP2R1B (101535531): serine/threonine-protein phosphatase 2A 65 kDa regulatory subunit A beta isoform isoform X3 [K03456]
- CACNA1A (101520695): voltage-dependent P/Q-type calcium channel subunit alpha-1A isoform X3 [K04344]
- GNA12 (101525794): guanine nucleotide-binding protein subunit alpha-12 isoform X1 [K04346]
- BRAF (101526188): serine/threonine-protein kinase B-raf isoform X2 [K04365; EC 2.7.11.1]
- RAF1 (101534290): RAF proto-oncogene serine/threonine-protein kinase isoform X2 [K04366; EC 2.7.11.1]
- MAP2K1 (101533612): dual specificity mitogen-activated protein kinase kinase 1 [K04368; EC 2.7.12.2]
- MAP2K2 (101529486): dual specificity mitogen-activated protein kinase kinase 2 [K04369; EC 2.7.12.2]
- 105942099: LOW QUALITY PROTEIN: dual specificity mitogen-activated protein kinase kinase 2-like [K04369; EC 2.7.12.2]
- 101525427: mitogen-activated protein kinase 1 [K04371; EC 2.7.11.24]
- MAPK3 (101530701): mitogen-activated protein kinase 3 isoform X1 [K04371; EC 2.7.11.24]
- PPP2CA (101527218): serine/threonine-protein phosphatase 2A catalytic subunit alpha isoform [K04382; EC 3.1.3.16]
- PPP2CB (101532400): serine/threonine-protein phosphatase 2A catalytic subunit beta isoform [K04382; EC 3.1.3.16]
- GNAO1 (101524943): guanine nucleotide-binding protein G(o) subunit alpha isoform X1 [K04534]
- GNAZ (101534327): guanine nucleotide-binding protein G(z) subunit alpha [K04535]
- CRHR1 (101519963): corticotropin-releasing factor receptor 1 isoform X1 [K04578]
- GRM1 (101516509): metabotropic glutamate receptor 1 isoform X1 [K04603]
- GNAI1 (101516368): guanine nucleotide-binding protein G(i) subunit alpha-1 [K04630]
- GNAI3 (101525340): guanine nucleotide-binding protein G(i) subunit alpha [K04630]
- GNAI2 (101531957): guanine nucleotide-binding protein G(i) subunit alpha-2 [K04630]
- 101526074: neuroendocrine secretory protein 55-like [K04632]
- 101517012: guanine nucleotide-binding protein G(q) subunit alpha [K04634]
- GNA11 (101518174): guanine nucleotide-binding protein subunit alpha-11 [K04635]
- GNA13 (101522146): guanine nucleotide-binding protein subunit alpha-13 isoform X1 [K04639]
- ITPR1 (101524859): inositol 1,4,5-trisphosphate receptor type 1 [K04958]
- ITPR2 (101526097): inositol 1,4,5-trisphosphate receptor type 2 [K04959]
- ITPR3 (101516441): inositol 1,4,5-trisphosphate receptor type 3 isoform X2 [K04960]
- RYR1 (101521583): ryanodine receptor 1 [K04961]
- IGF1R (101535483): insulin-like growth factor 1 receptor isoform X1 [K05087; EC 2.7.10.1]
- GRIA1 (101529951): glutamate receptor 1 isoform X2 [K05197]
- GRIA2 (101529969): glutamate receptor 2 isoform X2 [K05198]
- GRIA3 (101529293): glutamate receptor 3 isoform X1 [K05199]
- GRID2 (101525528): glutamate receptor ionotropic, delta-2 isoform X1 [K05207]
- CRH (101530121): corticoliberin [K05256]
- IGF1 (101526004): insulin-like growth factor I isoform X2 [K05459]
- LYN (101531240): tyrosine-protein kinase Lyn isoform X1 [K05854; EC 2.7.10.2]
- PLCB3 (101520538): 1-phosphatidylinositol 4,5-bisphosphate phosphodiesterase beta-3 isoform X2 [K05858; EC 3.1.4.11]
- PLCB1 (101524349): 1-phosphatidylinositol 4,5-bisphosphate phosphodiesterase beta-1 isoform X1 [K05858; EC 3.1.4.11]
- PLCB4 (101524739): 1-phosphatidylinositol 4,5-bisphosphate phosphodiesterase beta-4 isoform X1 [K05858; EC 3.1.4.11]
- PLCB2 (101529337): 1-phosphatidylinositol 4,5-bisphosphate phosphodiesterase beta-2 [K05858; EC 3.1.4.11]
- PRKG1 (101526065): cGMP-dependent protein kinase 1 isoform X1 [K07376; EC 2.7.11.12]
- KRAS (101534080): GTPase KRas isoform X1 [K07827]
- NRAS (101524465): GTPase NRas [K07828]
- PPP1R17 (101529849): protein phosphatase 1 regulatory subunit 17 [K08067]
- ARAF (101529871): serine/threonine-protein kinase A-Raf [K08845; EC 2.7.11.1]
- GUCY1A1 (101528575): guanylate cyclase soluble subunit alpha-1 isoform X1 [K12318; EC 4.6.1.2]
- GUCY1A2 (101531177): guanylate cyclase soluble subunit alpha-2 [K12318; EC 4.6.1.2]
- GUCY1B1 (101523301): guanylate cyclase soluble subunit beta-1 [K12319; EC 4.6.1.2]
- 101526285: guanylate cyclase soluble subunit beta-2-like [K12319; EC 4.6.1.2]
- NOS1 (101522087): nitric oxide synthase, brain isoform X2 [K13240; EC 1.14.13.39]
- PLA2G4C (101517442): cytosolic phospholipase A2 gamma [K16342; EC 3.1.1.4]
- PLA2G4A (101520966): cytosolic phospholipase A2 [K16342; EC 3.1.1.4]
- PLA2G4F (101523982): cytosolic phospholipase A2 zeta [K16342; EC 3.1.1.4]
- PLA2G4D (101524217): cytosolic phospholipase A2 delta [K16342; EC 3.1.1.4]
- PLA2G4E (101524453): cytosolic phospholipase A2 epsilon [K16342; EC 3.1.1.4]
- PLA2G4B (101524927): cytosolic phospholipase A2 beta [K16342; EC 3.1.1.4]
- PRKG2 (101534728): cGMP-dependent protein kinase 2 isoform X1 [K19477; EC 2.7.11.12]
- PRKCB (101523439): protein kinase C beta type isoform X1 [K19662; EC 2.7.11.13]
- PRKCG (101534827): protein kinase C gamma type isoform X1 [K19663; EC 2.7.11.13]

This pathway is Long-term depression - Ochotona princeps (American pika).
KEGG pathway opi04730
Class: Organismal Systems > Nervous system

Cerebellar long-term depression (LTD), thought to be a molecular and cellular basis for cerebellar learning, is a process involving a decrease in the synaptic strength between parallel fiber (PF) and Purkinje cells (PCs) induced by the conjunctive activation of PFs and climbing fiber (CF). Multiple signal transduction pathways have been shown to be involved in this process. Activation of PFs terminating on spines in dendritic branchlets leads to glutamate release and activation of both AMPA and mGluRs. Activation of CFs, which make multiple synaptic contacts on proximal dendrites, also via AMPA receptors, opens voltage-gated calcium channels (VGCCs) and causes a generalized influx of calcium. These cellular signals, generated from two different synaptic origins, trigger a cascade of events culminating in a phosphorylation-dependent, long-term reduction in AMPA receptor sensitivity at the PF-PC synapse. This may take place either through receptor internalization and/or through receptor desensitization.
